Organism: Sus scrofa

Receptors in cell-cell communication lists:
1. ACKR1: listed by ConnectomeDB2025; inferred from the human pair; PMID 15358176
2. CXCR2: listed by ConnectomeDB2025; inferred from the human pair; PMID 10188995, 1379593, 15282370, 17197447, 1840701, 8137938, 8940121, 11511101, 8626516, 8702798
3. SDC1: listed by ConnectomeDB2025; inferred from the human pair; PMID 12902511
4. SDC2: listed by ConnectomeDB2025; inferred from the human pair; PMID 14527339

Ligand: CXCL8
Protein name: Interleukin-8